MapMan bin: RNA biosynthesis > transcriptional regulation > bZIP  transcription factor superfamily > transcription factor (bZIP)
Species: Beta vulgaris subsp. vulgaris
Database: MapMan bin assignment (MapMan store resource 534)
Identifier: 15.5.4.1
Parent bin: RNA biosynthesis > transcriptional regulation > bZIP  transcription factor superfamily

Genes assigned to this bin (40):
bv9_209240_nxdc bv1_003640_tkfj bv1_011350_yiue bv1_014730_kwxw bv1_006910_rqak bv6_140280_ckch bv3_064480_rnwf bv8_186270_jcpj bv3_050990_kqjn bv7_175790_dsuf bv6_129360_qxwi bv3_053880_mpkc bv3_057700_ifwp bv6_128410_fmnu bv9_224390_wsiw bv1_011670_nwdc bv9_214060_hwek bv6_140290_joxm bv2_035120_znqm bv4_094850_mmdf bv2_028580_zsnk bv2_025990_gnmo bv1_013750_smoy bv7_159570_afnu bv4_086160_cqyx
bv9_207080_uszh bv7_159880_nyaj bv6_134230_aref bv7_169340_mcdu bv9_221110_kzoy bv2_042510_dwuo bv5_121770_gprg bv_005360_xxys bv3_063410_ixst bv5_107170_psah bv4_081830_goqc bv_011410_ndfg bv1_005070_wokp bv3_052640_ymhm bv1_001330_mfwa
